Protein neddylation in Salix dunnii

Class: Protein modification. Proteins placed by automatic annotation (unreviewed entries).

Other members. Genes: SADUNF_Sadunf14G0116700 (A0A835JHQ1), SADUNF_Sadunf08G0170900 (A0A835JXV8)
